Fatty acid degradation - Cyphomyrmex costatus
KEGG pathway ccoa00071
Organism: Cyphomyrmex costatus (Eukaryotes > Animals > Insects > Hymenoptera)
Genes are placed on KEGG's reference pathway by orthology. The organism may not use every step.
Only part of this genome's gene assignments is listed here.
Class: Metabolism > Lipid metabolism

beta-Oxidation (module M00087, complete in this genome):
Step 1: Palmitoyl-CoA => trans-Hexadec-2-enoyl-CoA. Palmitoyl-CoA + FAD <=> trans-Hexadec-2-enoyl-CoA + FADH2 (R01279, EC 1.3.8.7, 1.3.8.9). Catalysed by acyl-CoA dehydrogenase: Mcad (108772692); very long chain acyl-CoA dehydrogenase: Acadvl (108780520).
Step 2: trans-Hexadec-2-enoyl-CoA <=> (S)-3-Hydroxyhexadecanoyl-CoA. (S)-3-Hydroxyhexadecanoyl-CoA <=> trans-Hexadec-2-enoyl-CoA + H2O (R04738, EC 4.2.1.17). Catalysed by enoyl-CoA hydratase: Echs1 (108776879); enoyl-CoA hydratase / long-chain 3-hydroxyacyl-CoA dehydrogenase: Mtpalpha (108777507).
Step 3: (S)-3-Hydroxyhexadecanoyl-CoA <=> 3-Oxopalmitoyl-CoA. (S)-3-Hydroxyhexadecanoyl-CoA + NAD+ <=> 3-Oxopalmitoyl-CoA + NADH + H+ (R04737, EC 1.1.1.211). Catalysed by enoyl-CoA hydratase / long-chain 3-hydroxyacyl-CoA dehydrogenase: Mtpalpha.
Step 4: 3-Oxopalmitoyl-CoA <=> Tetradecanoyl-CoA + Acetyl-CoA. Tetradecanoyl-CoA + Acetyl-CoA <=> CoA + 3-Oxopalmitoyl-CoA (R03991, EC 2.3.1.16). Catalysed by acetyl-CoA acyltransferase 2: yip2 (108777169); acetyl-CoA acyltransferase: Mtpbeta (108772155).
Step 5: Tetradecanoyl-CoA => trans-Tetradec-2-enoyl-CoA. Tetradecanoyl-CoA + FAD <=> trans-Tetradec-2-enoyl-CoA + FADH2 (R03990, EC 1.3.8.7, 1.3.8.9). Catalysed by acyl-CoA dehydrogenase: Mcad; very long chain acyl-CoA dehydrogenase: Acadvl.
Step 6: trans-Tetradec-2-enoyl-CoA <=> (S)-3-Hydroxytetradecanoyl-CoA. (S)-3-Hydroxytetradecanoyl-CoA <=> trans-Tetradec-2-enoyl-CoA + H2O (R04740, EC 4.2.1.17). Catalysed by enoyl-CoA hydratase: Echs1; enoyl-CoA hydratase / long-chain 3-hydroxyacyl-CoA dehydrogenase: Mtpalpha.
Step 7: (S)-3-Hydroxytetradecanoyl-CoA <=> 3-Oxotetradecanoyl-CoA. (S)-3-Hydroxytetradecanoyl-CoA + NAD+ <=> 3-Oxotetradecanoyl-CoA + NADH (R04739, EC 1.1.1.211). Catalysed by enoyl-CoA hydratase / long-chain 3-hydroxyacyl-CoA dehydrogenase: Mtpalpha.
Step 8: 3-Oxotetradecanoyl-CoA <=> Lauroyl-CoA + Acetyl-CoA. Lauroyl-CoA + Acetyl-CoA <=> CoA + 3-Oxotetradecanoyl-CoA (R03858, EC 2.3.1.16). Catalysed by acetyl-CoA acyltransferase 2: yip2; acetyl-CoA acyltransferase: Mtpbeta.
Step 9: Lauroyl-CoA => 2-trans-Dodecenoyl-CoA. Lauroyl-CoA + FAD <=> 2-trans-Dodecenoyl-CoA + FADH2 (R03857, EC 1.3.8.7). Catalysed by acyl-CoA dehydrogenase: Mcad.
Step 10: 2-trans-Dodecenoyl-CoA <=> (S)-3-Hydroxydodecanoyl-CoA. (S)-3-Hydroxydodecanoyl-CoA <=> 2-trans-Dodecenoyl-CoA + H2O (R04170, EC 4.2.1.17). Catalysed by enoyl-CoA hydratase: Echs1; enoyl-CoA hydratase / long-chain 3-hydroxyacyl-CoA dehydrogenase: Mtpalpha.
Step 11: (S)-3-Hydroxydodecanoyl-CoA <=> 3-Oxododecanoyl-CoA. (S)-3-Hydroxydodecanoyl-CoA + NAD+ <=> 3-Oxododecanoyl-CoA + NADH + H+ (R04741, EC 1.1.1.211). Catalysed by enoyl-CoA hydratase / long-chain 3-hydroxyacyl-CoA dehydrogenase: Mtpalpha.
Step 12: 3-Oxododecanoyl-CoA <=> Decanoyl-CoA + Acetyl-CoA. Decanoyl-CoA + Acetyl-CoA <=> CoA + 3-Oxododecanoyl-CoA (R04742, EC 2.3.1.16). Catalysed by acetyl-CoA acyltransferase 2: yip2; acetyl-CoA acyltransferase: Mtpbeta.
Step 13: Decanoyl-CoA => trans-Dec-2-enoyl-CoA. Decanoyl-CoA + FAD <=> trans-Dec-2-enoyl-CoA + FADH2 (R04754, EC 1.3.8.7). Catalysed by acyl-CoA dehydrogenase: Mcad.
Step 14: trans-Dec-2-enoyl-CoA <=> (S)-Hydroxydecanoyl-CoA. (S)-Hydroxydecanoyl-CoA <=> trans-Dec-2-enoyl-CoA + H2O (R04744, EC 4.2.1.17). Catalysed by enoyl-CoA hydratase: Echs1; enoyl-CoA hydratase / long-chain 3-hydroxyacyl-CoA dehydrogenase: Mtpalpha.
Step 15: (S)-Hydroxydecanoyl-CoA <=> 3-Oxodecanoyl-CoA. (S)-Hydroxydecanoyl-CoA + NAD+ <=> 3-Oxodecanoyl-CoA + NADH + H+ (R04743, EC 1.1.1.211). Catalysed by enoyl-CoA hydratase / long-chain 3-hydroxyacyl-CoA dehydrogenase: Mtpalpha.
Step 16: 3-Oxodecanoyl-CoA <=> Octanoyl-CoA + Acetyl-CoA. Octanoyl-CoA + Acetyl-CoA <=> CoA + 3-Oxodecanoyl-CoA (R03778, EC 2.3.1.16). Catalysed by acetyl-CoA acyltransferase 2: yip2; acetyl-CoA acyltransferase: Mtpbeta.
Step 17: Octanoyl-CoA => trans-Oct-2-enoyl-CoA. Octanoyl-CoA + FAD <=> trans-Oct-2-enoyl-CoA + FADH2 (R03777, EC 1.3.8.7). Catalysed by acyl-CoA dehydrogenase: Mcad.
Step 18: trans-Oct-2-enoyl-CoA <=> (S)-3-Hydroxyoctanoyl-CoA. (S)-3-Hydroxyoctanoyl-CoA <=> trans-Oct-2-enoyl-CoA + H2O (R04746, EC 4.2.1.17). Catalysed by enoyl-CoA hydratase: Echs1; enoyl-CoA hydratase / long-chain 3-hydroxyacyl-CoA dehydrogenase: Mtpalpha.
Step 19: (S)-3-Hydroxyoctanoyl-CoA <=> 3-Oxooctanoyl-CoA. (S)-3-Hydroxyoctanoyl-CoA + NAD+ <=> 3-Oxooctanoyl-CoA + NADH + H+ (R04745, EC 1.1.1.211). Catalysed by enoyl-CoA hydratase / long-chain 3-hydroxyacyl-CoA dehydrogenase: Mtpalpha.
Step 20: 3-Oxooctanoyl-CoA <=> Hexanoyl-CoA + Acetyl-CoA. Hexanoyl-CoA + Acetyl-CoA <=> CoA + 3-Oxooctanoyl-CoA (R04747, EC 2.3.1.16). Catalysed by acetyl-CoA acyltransferase 2: yip2; acetyl-CoA acyltransferase: Mtpbeta.
Step 21: Hexanoyl-CoA => trans-Hex-2-enoyl-CoA. Hexanoyl-CoA + FAD <=> trans-Hex-2-enoyl-CoA + FADH2 (R04751, EC 1.3.8.1, 1.3.8.5, 1.3.8.7). Catalysed by butyryl-CoA dehydrogenase: Arc42 (108783382); acyl-CoA dehydrogenase: Mcad; short-chain 2-methylacyl-CoA dehydrogenase: 108778452.
Step 22: trans-Hex-2-enoyl-CoA <=> (S)-Hydroxyhexanoyl-CoA. (S)-Hydroxyhexanoyl-CoA <=> trans-Hex-2-enoyl-CoA + H2O (R04749, EC 4.2.1.17). Catalysed by enoyl-CoA hydratase: Echs1; enoyl-CoA hydratase / long-chain 3-hydroxyacyl-CoA dehydrogenase: Mtpalpha.
Step 23: (S)-Hydroxyhexanoyl-CoA <=> 3-Oxohexanoyl-CoA. (S)-Hydroxyhexanoyl-CoA + NAD+ <=> 3-Oxohexanoyl-CoA + NADH + H+ (R04748, EC 1.1.1.211). Catalysed by enoyl-CoA hydratase / long-chain 3-hydroxyacyl-CoA dehydrogenase: Mtpalpha.
Step 24: 3-Oxohexanoyl-CoA <=> Butanoyl-CoA + Acetyl-CoA. Acetyl-CoA + Butanoyl-CoA <=> CoA + 3-Oxohexanoyl-CoA (R01177, EC 2.3.1.16). Catalysed by acetyl-CoA acyltransferase 2: yip2; acetyl-CoA acyltransferase: Mtpbeta.
Step 25: Butanoyl-CoA => Crotonoyl-CoA. Butanoyl-CoA + FAD <=> FADH2 + Crotonoyl-CoA (R01175, EC 1.3.8.1, 1.3.8.7). Catalysed by butyryl-CoA dehydrogenase: Arc42; acyl-CoA dehydrogenase: Mcad; short-chain 2-methylacyl-CoA dehydrogenase: 108778452.
Step 26: Crotonoyl-CoA <=> (S)-3-Hydroxybutanoyl-CoA. (S)-3-Hydroxybutanoyl-CoA <=> Crotonoyl-CoA + H2O (R03026, EC 4.2.1.17). Catalysed by enoyl-CoA hydratase: Echs1; enoyl-CoA hydratase / long-chain 3-hydroxyacyl-CoA dehydrogenase: Mtpalpha.
Step 27: (S)-3-Hydroxybutanoyl-CoA <=> Acetoacetyl-CoA. Reaction R01975.
Step 28: Acetoacetyl-CoA <=> Acetyl-CoA. 2 Acetyl-CoA <=> CoA + Acetoacetyl-CoA (R00238, EC 2.3.1.16). Catalysed by acetyl-CoA acyltransferase 2: yip2; acetyl-CoA acyltransferase: Mtpbeta.

Further reactions:
Hexadecanoic acid <=> Palmitoyl-CoA. ATP + Hexadecanoic acid + CoA <=> AMP + Palmitoyl-CoA + Diphosphate (R01280, EC 6.2.1.3). Catalysed by long-chain-fatty-acid---CoA ligase: 108775071.
L-Palmitoylcarnitine => Palmitoyl-CoA. Palmitoyl-CoA + L-Carnitine <=> CoA + L-Palmitoylcarnitine (R01923, EC 2.3.1.21). Catalysed by carnitine O-palmitoyltransferase 1, liver isoform: whd (108772682); carnitine O-palmitoyltransferase 2: CPT2 (108783249).
Glutaryl-CoA => Crotonoyl-CoA. Glutaryl-CoA + FAD <=> FADH2 + Crotonoyl-CoA + CO2 (R02487, EC 1.3.8.6). Catalysed by glutaryl-CoA dehydrogenase: 108771937.
Primary alcohol <=> Aldehyde. Primary alcohol + NAD+ <=> Aldehyde + NADH + H+ (R00623, EC 1.1.1.1). Catalysed by S-(hydroxymethyl)glutathione dehydrogenase / alcohol dehydrogenase: Fdh (108774479).
Aldehyde <=> Fatty acid. Aldehyde + NAD+ + H2O <=> Fatty acid + NADH + H+ (R00631, EC 1.2.1.3). Catalysed by aldehyde dehydrogenase (NAD+): Aldh (108776269); aldehyde dehydrogenase family 7 member A1: Aldh7A1 (108776534).

Modules complete in this genome:
beta-Oxidation, acyl-CoA synthesis (M00086)
beta-Oxidation (M00087)
